S-adenosyl-L-methionine biosynthesis in Hasllibacter halocynthiae

Class: Amino-acid biosynthesis. Proteins placed by automatic annotation (unreviewed entries).

Sub-pathway: S-adenosyl-L-methionine from L-methionine
Step 1 of 1: methionine adenosyltransferase (EC 2.5.1.6). Genes: metK (BCF33_1507, A0A2T0X1B9)
  L-methionine + ATP + H2O = S-adenosyl-L-methionine + phosphate + diphosphate [RHEA:21080]
